Organism: Eutrema salsugineum
Source: PlantRegMap
Method: promoter scan with the factor's binding motif, no further support

Genes with the motif in their promoter (244):
Thhalv10021481m.g, Thhalv10001099m.g, Thhalv10026547m.g, Thhalv10014876m.g, Thhalv10019078m.g, Thhalv10016910m.g, Thhalv10002755m.g, Thhalv10010425m.g, Thhalv10007543m.g, Thhalv10021945m.g, Thhalv10001021m.g, Thhalv10020220m.g, Thhalv10008206m.g, Thhalv10013044m.g, Thhalv10004248m.g, Thhalv10007936m.g, Thhalv10027926m.g, Thhalv10027747m.g, Thhalv10005451m.g, Thhalv10008209m.g, Thhalv10016197m.g, Thhalv10012502m.g, Thhalv10005705m.g, Thhalv10027191m.g, Thhalv10013615m.g,
Thhalv10000689m.g, Thhalv10012921m.g, Thhalv10003233m.g, Thhalv10015451m.g, Thhalv10000583m.g, Thhalv10027314m.g, Thhalv10028232m.g, Thhalv10024654m.g, Thhalv10002500m.g, Thhalv10027210m.g, Thhalv10013474m.g, Thhalv10007033m.g, Thhalv10025817m.g, Thhalv10010729m.g, Thhalv10005720m.g, Thhalv10013603m.g, Thhalv10008735m.g, Thhalv10014514m.g, Thhalv10027933m.g, Thhalv10006375m.g, Thhalv10001722m.g, Thhalv10015602m.g, Thhalv10004601m.g, Thhalv10016997m.g, Thhalv10025269m.g,
Thhalv10015630m.g, Thhalv10020427m.g, Thhalv10025691m.g, Thhalv10019843m.g, Thhalv10024688m.g, Thhalv10018370m.g, Thhalv10028587m.g, Thhalv10021410m.g, Thhalv10012115m.g, Thhalv10019878m.g, Thhalv10019791m.g, Thhalv10009516m.g, Thhalv10006202m.g, Thhalv10016914m.g, Thhalv10013844m.g, Thhalv10017900m.g, Thhalv10023863m.g, Thhalv10027496m.g, Thhalv10022723m.g, Thhalv10017005m.g, Thhalv10011562m.g, Thhalv10006985m.g, Thhalv10007692m.g, Thhalv10014406m.g, Thhalv10017867m.g,
Thhalv10026665m.g, Thhalv10000315m.g, Thhalv10008246m.g, Thhalv10029351m.g, Thhalv10015754m.g, Thhalv10002679m.g, Thhalv10002204m.g, Thhalv10018570m.g, Thhalv10021318m.g, Thhalv10025502m.g, Thhalv10006037m.g, Thhalv10019853m.g, Thhalv10006549m.g, Thhalv10014958m.g, Thhalv10009048m.g, Thhalv10023144m.g, Thhalv10006926m.g, Thhalv10023549m.g, Thhalv10029035m.g, Thhalv10008468m.g, Thhalv10028904m.g, Thhalv10009753m.g, Thhalv10014198m.g, Thhalv10019682m.g, Thhalv10007382m.g,
Thhalv10012381m.g, Thhalv10002463m.g, Thhalv10025164m.g, Thhalv10007360m.g, Thhalv10028241m.g, Thhalv10026693m.g, Thhalv10018233m.g, Thhalv10017172m.g, Thhalv10021061m.g, Thhalv10028493m.g, Thhalv10028208m.g, Thhalv10013749m.g, Thhalv10002006m.g, Thhalv10019187m.g, Thhalv10018487m.g, Thhalv10020031m.g, Thhalv10007322m.g, Thhalv10023019m.g, Thhalv10020957m.g, Thhalv10025657m.g, Thhalv10001779m.g, Thhalv10021536m.g, Thhalv10012984m.g, Thhalv10003254m.g, Thhalv10025935m.g,
Thhalv10004058m.g, Thhalv10023189m.g, Thhalv10023248m.g, Thhalv10016734m.g, Thhalv10018580m.g, Thhalv10015981m.g, Thhalv10021288m.g, Thhalv10001395m.g, Thhalv10025476m.g, Thhalv10009159m.g, Thhalv10020520m.g, Thhalv10028529m.g, Thhalv10012503m.g, Thhalv10025156m.g, Thhalv10015037m.g, Thhalv10016835m.g, Thhalv10028620m.g, Thhalv10011333m.g, Thhalv10024657m.g, Thhalv10010538m.g, Thhalv10002998m.g, Thhalv10010833m.g, Thhalv10002715m.g, Thhalv10025642m.g, Thhalv10025722m.g,
Thhalv10024305m.g, Thhalv10010226m.g, Thhalv10003325m.g, Thhalv10023318m.g, Thhalv10020895m.g, Thhalv10022313m.g, Thhalv10002737m.g, Thhalv10003660m.g, Thhalv10026777m.g, Thhalv10005274m.g, Thhalv10009701m.g, Thhalv10020661m.g, Thhalv10024581m.g, Thhalv10004711m.g, Thhalv10019925m.g, Thhalv10003521m.g, Thhalv10004698m.g, Thhalv10013163m.g, Thhalv10018708m.g, Thhalv10015175m.g, Thhalv10017723m.g, Thhalv10024316m.g, Thhalv10022774m.g, Thhalv10015459m.g, Thhalv10011225m.g,
Thhalv10007556m.g, Thhalv10012329m.g, Thhalv10020691m.g, Thhalv10020562m.g, Thhalv10015399m.g, Thhalv10023380m.g, Thhalv10018354m.g, Thhalv10013252m.g, Thhalv10023443m.g, Thhalv10000598m.g, Thhalv10005235m.g, Thhalv10010234m.g, Thhalv10025623m.g, Thhalv10028635m.g, Thhalv10008977m.g, Thhalv10027316m.g, Thhalv10007564m.g, Thhalv10009403m.g, Thhalv10008710m.g, Thhalv10016601m.g, Thhalv10012053m.g, Thhalv10022457m.g, Thhalv10014123m.g, Thhalv10010786m.g, Thhalv10012996m.g,
Thhalv10015673m.g, Thhalv10007955m.g, Thhalv10022639m.g, Thhalv10012627m.g, Thhalv10007012m.g, Thhalv10013707m.g, Thhalv10028393m.g, Thhalv10019769m.g, Thhalv10010297m.g, Thhalv10018824m.g, Thhalv10013899m.g, Thhalv10028474m.g, Thhalv10018486m.g, Thhalv10003556m.g, Thhalv10028392m.g, Thhalv10003041m.g, Thhalv10016433m.g, Thhalv10002813m.g, Thhalv10011311m.g, Thhalv10003264m.g, Thhalv10014458m.g, Thhalv10019800m.g, Thhalv10017810m.g, Thhalv10023908m.g, Thhalv10005975m.g,
Thhalv10021898m.g, Thhalv10017149m.g, Thhalv10018983m.g, Thhalv10025906m.g, Thhalv10023037m.g, Thhalv10016058m.g, Thhalv10013293m.g, Thhalv10020704m.g, Thhalv10005771m.g, Thhalv10024254m.g, Thhalv10001234m.g, Thhalv10023042m.g, Thhalv10009898m.g, Thhalv10007894m.g, Thhalv10018991m.g, Thhalv10012494m.g, Thhalv10025384m.g, Thhalv10017061m.g, Thhalv10016725m.g

Regulon: Thhalv10027747m.g targets
